Valine, leucine and isoleucine degradation - Brassica napus (rape)
KEGG pathway bna00280
Organism: Brassica napus (rape) (Eukaryotes > Plants > Eudicots > Mustard family)
Genes are placed on KEGG's reference pathway by orthology. The organism may not use every step.
Class: Metabolism > Amino acid metabolism

[Leucine degradation, leucine => acetoacetate + acetyl-CoA (module M00036, complete in this genome)]
Step 1: L-Leucine <=> 4-Methyl-2-oxopentanoate. L-Leucine + 2-Oxoglutarate <=> 4-Methyl-2-oxopentanoate + L-Glutamate (R01090, EC 2.6.1.42). Catalysed by branched-chain amino acid aminotransferase: 106346160, 106346218, 106346221, 106347397, 106350617, 106350639, 106360576, 106362399, 106362401, 106379449, 106380604, 106385095, 106418519, 106419827, 106439120, 106442104, 106443896, 106453117, 106453118, 125591339, 125596663, 125596665, 125610164.
Step 2: 4-Methyl-2-oxopentanoate + Enzyme N6-(lipoyl)lysine => [Dihydrolipoyllysine-residue (2-methylpropanoyl)transferase] S-(3-methylbutanoyl)dihydrolipoyllysine. 4-Methyl-2-oxopentanoate + Thiamin diphosphate <=> 3-Methyl-1-hydroxybutyl-ThPP + CO2 (R07601, EC 1.2.4.4). Catalysed by 2-oxoisovalerate dehydrogenase E1 component subunit alpha: 106347356, 106376446, 106384942, 106390153, 106425878, 106430666; 2-oxoisovalerate dehydrogenase E1 component subunit beta: 106360358, 125577228. Then: 3-Methyl-1-hydroxybutyl-ThPP + Enzyme N6-(lipoyl)lysine <=> [Dihydrolipoyllysine-residue (2-methylpropanoyl)transferase] S-(3-methylbutanoyl)dihydrolipoyllysine + Thiamin diphosphate (R07602, EC 1.2.4.4). Catalysed by 2-oxoisovalerate dehydrogenase E1 component subunit alpha: 106347356, 106376446, 106384942, 106390153, 106425878, 106430666; 2-oxoisovalerate dehydrogenase E1 component subunit beta: 106360358, 125577228.
Step 3: [Dihydrolipoyllysine-residue (2-methylpropanoyl)transferase] S-(3-methylbutanoyl)dihydrolipoyllysine => 3-Methylbutanoyl-CoA + Enzyme N6-(dihydrolipoyl)lysine. 3-Methylbutanoyl-CoA + Enzyme N6-(dihydrolipoyl)lysine <=> CoA + [Dihydrolipoyllysine-residue (2-methylpropanoyl)transferase] S-(3-methylbutanoyl)dihydrolipoyllysine (R04097, EC 2.3.1.168). Catalysed by 2-oxoisovalerate dehydrogenase E2 component (dihydrolipoyl transacylase): 106388930, 106389029.
Step 4: Enzyme N6-(dihydrolipoyl)lysine => Enzyme N6-(lipoyl)lysine. Enzyme N6-(dihydrolipoyl)lysine + NAD+ <=> Enzyme N6-(lipoyl)lysine + NADH + H+ (R07618, EC 1.8.1.4). Catalysed by dihydrolipoyl dehydrogenase: 106346399, 106358154, 106418392, 106439448, 106446625, 106452089, 111213442, 125574820, 125574907.
Step 5: From the product of step 3: 3-Methylbutanoyl-CoA => 3-Methylcrotonyl-CoA. 3-Methylbutanoyl-CoA + FAD <=> 3-Methylcrotonyl-CoA + FADH2 (R04095, EC 1.3.8.4, 1.3.8.7). Catalysed by acyl-CoA dehydrogenase: 106348748, 106400945; isovaleryl-CoA dehydrogenase: 106346504, 106347503.
Step 6: 3-Methylcrotonyl-CoA => 3-Methylglutaconyl-CoA. ATP + 3-Methylcrotonyl-CoA + HCO3- <=> ADP + Orthophosphate + 3-Methylglutaconyl-CoA (R04138, EC 6.4.1.4). Catalysed by 3-methylcrotonyl-CoA carboxylase alpha subunit: 106369280, 106405765; 3-methylcrotonyl-CoA carboxylase beta subunit: 106361054, 106361079, 106436706, 106441143.
Step 7: 3-Methylglutaconyl-CoA <=> (S)-3-Hydroxy-3-methylglutaryl-CoA. (S)-3-Hydroxy-3-methylglutaryl-CoA <=> 3-Methylglutaconyl-CoA + H2O (R02085, EC 4.2.1.18). Catalysed by methylglutaconyl-CoA hydratase: 106411580, 125575133.
Step 8: (S)-3-Hydroxy-3-methylglutaryl-CoA => Acetoacetate. (S)-3-Hydroxy-3-methylglutaryl-CoA <=> Acetyl-CoA + Acetoacetate (R01360, EC 4.1.3.4). Catalysed by hydroxymethylglutaryl-CoA lyase: 106358455, 106388392, 106427580, 106438413.

[Further reactions]
- 3-Methyl-2-oxobutanoic acid + Thiamin diphosphate => 2-Methyl-1-hydroxypropyl-ThPP. 3-Methyl-2-oxobutanoic acid + Thiamin diphosphate <=> 2-Methyl-1-hydroxypropyl-ThPP + CO2 (R07599, EC 1.2.4.4). Catalysed by 2-oxoisovalerate dehydrogenase E1 component subunit alpha: 106347356, 106376446, 106384942, 106390153, 106425878, 106430666; 2-oxoisovalerate dehydrogenase E1 component subunit beta: 106360358, 125577228.
- 2-Methyl-1-hydroxypropyl-ThPP + Enzyme N6-(lipoyl)lysine <=> [Dihydrolipoyllysine-residue (2-methylpropanoyl)transferase] S-(2-methylpropanoyl)dihydrolipoyllysine + Thiamin diphosphate (R07600, EC 1.2.4.4). Catalysed by 2-oxoisovalerate dehydrogenase E1 component subunit alpha: 106347356, 106376446, 106384942, 106390153, 106425878, 106430666; 2-oxoisovalerate dehydrogenase E1 component subunit beta: 106360358, 125577228.
- (S)-3-Methyl-2-oxopentanoic acid + Thiamin diphosphate => 2-Methyl-1-hydroxybutyl-ThPP. (S)-3-Methyl-2-oxopentanoic acid + Thiamin diphosphate <=> 2-Methyl-1-hydroxybutyl-ThPP + CO2 (R07603, EC 1.2.4.4). Catalysed by 2-oxoisovalerate dehydrogenase E1 component subunit alpha: 106347356, 106376446, 106384942, 106390153, 106425878, 106430666; 2-oxoisovalerate dehydrogenase E1 component subunit beta: 106360358, 125577228.
- Enzyme N6-(lipoyl)lysine + 2-Methyl-1-hydroxybutyl-ThPP => [Dihydrolipoyllysine-residue (2-methylpropanoyl)transferase] S-(2-methylbutanoyl)dihydrolipoyllysine + Thiamin diphosphate. 2-Methyl-1-hydroxybutyl-ThPP + Enzyme N6-(lipoyl)lysine <=> [Dihydrolipoyllysine-residue (2-methylpropanoyl)transferase] S-(2-methylbutanoyl)dihydrolipoyllysine + Thiamin diphosphate (R07604, EC 1.2.4.4). Catalysed by 2-oxoisovalerate dehydrogenase E1 component subunit alpha: 106347356, 106376446, 106384942, 106390153, 106425878, 106430666; 2-oxoisovalerate dehydrogenase E1 component subunit beta: 106360358, 125577228.
- [Dihydrolipoyllysine-residue (2-methylpropanoyl)transferase] S-(2-methylbutanoyl)dihydrolipoyllysine => (S)-2-Methylbutanoyl-CoA + Enzyme N6-(dihydrolipoyl)lysine. (S)-2-Methylbutanoyl-CoA + Enzyme N6-(dihydrolipoyl)lysine <=> CoA + [Dihydrolipoyllysine-residue (2-methylpropanoyl)transferase] S-(2-methylbutanoyl)dihydrolipoyllysine (R03174, EC 2.3.1.168). Catalysed by 2-oxoisovalerate dehydrogenase E2 component (dihydrolipoyl transacylase): 106388930, 106389029.
- (S)-2-Methylbutanoyl-CoA => 2-Methylbut-2-enoyl-CoA. (S)-2-Methylbutanoyl-CoA + Acceptor <=> 2-Methylbut-2-enoyl-CoA + Reduced acceptor (R03172, EC 1.3.8.7). Catalysed by acyl-CoA dehydrogenase: 106348748, 106400945.
- 2-Methylbut-2-enoyl-CoA => (2S,3S)-3-Hydroxy-2-methylbutanoyl-CoA. (2S,3S)-3-Hydroxy-2-methylbutanoyl-CoA <=> 2-Methylbut-2-enoyl-CoA + H2O (R04204, EC 4.2.1.17). Catalysed by enoyl-CoA hydratase: 106410240, 106440935.
- 2-Methylacetoacetyl-CoA => Propanoyl-CoA + Acetyl-CoA. Propanoyl-CoA + Acetyl-CoA <=> CoA + 2-Methylacetoacetyl-CoA (R00927, EC 2.3.1.16). Catalysed by acetyl-CoA acyltransferase 1: 106377106, 106382478, 106388024, 106401070, 106403192, 106424343, 106437788, 106447138, 111199887, 125585841.
- Acetyl-CoA <=> Acetoacetyl-CoA. 2 Acetyl-CoA <=> CoA + Acetoacetyl-CoA (R00238, EC 2.3.1.16, 2.3.1.9). Catalysed by acetyl-CoA C-acetyltransferase: 106348972, 106365822, 106418172, 106428091, 106432027, 111198714, 111212455, 125596399; acetyl-CoA acyltransferase 1: 106377106, 106382478, 106388024, 106401070, 106403192, 106424343, 106437788, 106447138, 111199887, 125585841.
- Acetyl-CoA + Acetoacetyl-CoA => (S)-3-Hydroxy-3-methylglutaryl-CoA. (S)-3-Hydroxy-3-methylglutaryl-CoA + CoA <=> Acetyl-CoA + H2O + Acetoacetyl-CoA (R01978, EC 2.3.3.10). Catalysed by hydroxymethylglutaryl-CoA synthase: 106367015, 106380573, 106396919, 106418704, 125586914.
- [Dihydrolipoyllysine-residue (2-methylpropanoyl)transferase] S-(2-methylpropanoyl)dihydrolipoyllysine => 2-Methylpropanoyl-CoA + Enzyme N6-(dihydrolipoyl)lysine. 2-Methylpropanoyl-CoA + Enzyme N6-(dihydrolipoyl)lysine <=> CoA + [Dihydrolipoyllysine-residue (2-methylpropanoyl)transferase] S-(2-methylpropanoyl)dihydrolipoyllysine (R02662, EC 2.3.1.168). Catalysed by 2-oxoisovalerate dehydrogenase E2 component (dihydrolipoyl transacylase): 106388930, 106389029.
- 2-Methylpropanoyl-CoA => 2-Methylprop-2-enoyl-CoA. 2-Methylpropanoyl-CoA + Acceptor <=> 2-Methylprop-2-enoyl-CoA + Reduced acceptor (R02661, EC 1.3.8.7). Catalysed by acyl-CoA dehydrogenase: 106348748, 106400945.
- 2-Methylprop-2-enoyl-CoA => (S)-3-Hydroxyisobutyryl-CoA. 2-Methylprop-2-enoyl-CoA + H2O <=> (S)-3-Hydroxyisobutyryl-CoA (R04224, EC 4.2.1.17). Catalysed by enoyl-CoA hydratase: 106410240, 106440935.
- (S)-3-Hydroxyisobutyryl-CoA => (S)-3-Hydroxyisobutyrate. (S)-3-Hydroxyisobutyryl-CoA + H2O <=> CoA + (S)-3-Hydroxyisobutyrate (R05064, EC 3.1.2.4). Catalysed by 3-hydroxyisobutyryl-CoA hydrolase: 106353115, 106359388, 106362215, 106362216, 106364120, 106381825, 106390014, 106406112, 106427000, 106436898, 106442862, 106445802, 106446121, 106446944, 106446950, 106446951, 106451536, 106451537, 106452578, 111197809, 111198001, 125585233, 125591411, 125606632.
- (S)-3-Hydroxyisobutyrate <=> (S)-Methylmalonate semialdehyde. (S)-3-Hydroxyisobutyrate + NAD+ <=> (S)-Methylmalonate semialdehyde + NADH + H+ (R05066, EC 1.1.1.31). Catalysed by 3-hydroxyisobutyrate dehydrogenase: 106346396, 106432888, 111207194, 125587007; 3-hydroxyisobutyrate/3-hydroxypropionate dehydrogenase: 106360992, 106427509, 125594720.
- (S)-Methylmalonate semialdehyde => Methylmalonate. (S)-Methylmalonate semialdehyde + NAD+ + H2O <=> Methylmalonate + NADH + H+ (R03869, EC 1.2.1.3). Catalysed by aldehyde dehydrogenase (NAD+): 106350219, 106356928, 106367573, 106371894, 106376343, 106385763, 106385764, 106397452, 106401513, 106401674, 106402016, 106402141, 106408937, 106411109, 106411351, 106414927, 106436221, 106448277, 106451630, 106452986, 125577019, 125577085, 125583820, 125591517, 125594214, 125594840, 125609217; aldehyde dehydrogenase family 7 member A1: 106377328, 106443300.
- Methylmalonate => (R)-Methylmalonyl-CoA. Methylmalonate + CoA + ATP <=> (R)-Methylmalonyl-CoA + AMP + Diphosphate (R03383, EC 6.2.1.-). Catalysed by malonyl-CoA/methylmalonyl-CoA synthetase: 106348567, 106376853, 106397262, 106452226, 125596288.
- 3-Methylcrotonyl-CoA <=> 3-Hydroxyisovaleryl-CoA. 3-Hydroxyisovaleryl-CoA <=> 3-Methylcrotonyl-CoA + H2O (R04137, EC 4.2.1.17). Catalysed by enoyl-CoA hydratase: 106410240, 106440935.
- L-Valine <=> 3-Methyl-2-oxobutanoic acid. L-Valine + 2-Oxoglutarate <=> 3-Methyl-2-oxobutanoic acid + L-Glutamate (R01214, EC 2.6.1.42). Catalysed by branched-chain amino acid aminotransferase: 106346160, 106346218, 106346221, 106347397, 106350617, 106350639, 106360576, 106362399, 106362401, 106379449, 106380604, 106385095, 106418519, 106419827, 106439120, 106442104, 106443896, 106453117, 106453118, 125591339, 125596663, 125596665, 125610164.
- (R)-3-Amino-2-methylpropanoate <=> 2-Methyl-3-oxopropanoate. (R)-3-Amino-2-methylpropanoate + Pyruvate <=> 2-Methyl-3-oxopropanoate + L-Alanine (R02050, EC 2.6.1.40). Catalysed by alanine-glyoxylate transaminase / (R)-3-amino-2-methylpropionate-pyruvate transaminase: 106352999, 106361359, 106362305, 106390423, 106403302, 106410980, 106438152, 106439151, 106439231, 106449228.
- 2-Methyl-3-oxopropanoate => Propanoyl-CoA. 2-Methyl-3-oxopropanoate + CoA + NAD+ <=> Propanoyl-CoA + CO2 + NADH + H+ (R00922, EC 1.2.1.27). Catalysed by malonate-semialdehyde dehydrogenase (acetylating) / methylmalonate-semialdehyde dehydrogenase: 106366366, 106410724.
- L-Isoleucine <=> (S)-3-Methyl-2-oxopentanoic acid. L-Isoleucine + 2-Oxoglutarate <=> (S)-3-Methyl-2-oxopentanoic acid + L-Glutamate (R02199, EC 2.6.1.42). Catalysed by branched-chain amino acid aminotransferase: 106346160, 106346218, 106346221, 106347397, 106350617, 106350639, 106360576, 106362399, 106362401, 106379449, 106380604, 106385095, 106418519, 106419827, 106439120, 106442104, 106443896, 106453117, 106453118, 125591339, 125596663, 125596665, 125610164.

[Compounds on the reference map, across all species]
Acetyl-CoA; Thiamin diphosphate; Succinyl-CoA; Propanoyl-CoA; L-Leucine; 3-Methyl-2-oxobutanoic acid; Acetoacetate; L-Valine; 4-Methyl-2-oxopentanoate; Acetoacetyl-CoA; 2-Methyl-3-oxopropanoate; (S)-3-Hydroxy-3-methylglutaryl-CoA; L-Isoleucine; 2-Methylpropanoyl-CoA; (S)-3-Methyl-2-oxopentanoic acid; (S)-Methylmalonyl-CoA; (R)-3-Amino-2-methylpropanoate; (R)-Methylmalonyl-CoA; Methylmalonate; 3-Methylbutanoyl-CoA; 3-Methylcrotonyl-CoA; 3-Methylglutaconyl-CoA; L-3-Aminoisobutanoate; 2-Methylacetoacetyl-CoA; 2-Methylbut-2-enoyl-CoA; 2-Methylprop-2-enoyl-CoA; (2S,3S)-3-Hydroxy-2-methylbutanoyl-CoA; Branched chain fatty acid; 3-Hydroxyisovaleryl-CoA; (S)-3-Hydroxyisobutyryl-CoA; (S)-3-Hydroxyisobutyrate; (S)-Methylmalonate semialdehyde; Enzyme N6-(lipoyl)lysine; Enzyme N6-(dihydrolipoyl)lysine; 3-Methyl-1-hydroxybutyl-ThPP; [Dihydrolipoyllysine-residue (2-methylpropanoyl)transferase] S-(3-methylbutanoyl)dihydrolipoyllysine; 2-Methyl-1-hydroxypropyl-ThPP; [Dihydrolipoyllysine-residue (2-methylpropanoyl)transferase] S-(2-methylpropanoyl)dihydrolipoyllysine; 2-Methyl-1-hydroxybutyl-ThPP; [Dihydrolipoyllysine-residue (2-methylpropanoyl)transferase] S-(2-methylbutanoyl)dihydrolipoyllysine; (S)-2-Methylbutanoyl-CoA; 3-Hydroxyisovalerate

[Modules complete in this genome]
- Leucine degradation, leucine => acetoacetate + acetyl-CoA (M00036)

[Related pathways]
- Citrate cycle (TCA cycle); Pyrimidine metabolism; Valine, leucine and isoleucine biosynthesis; Propanoate metabolism; Terpenoid backbone biosynthesis
